Organism: Rhodopirellula baltica SH 1, genome GCF_000196115.1 (Planctomycetota); 8 of 12 orthologous groups of one pathway present.

- MoaA, GTP 3',8-cyclase MoaA (COG2896; EC 4.1.99.22): RB_RS08010 (WP_011119704.1, 359 aa)
- MoaC, Molybdenum cofactor biosynthesis enzyme MoaC (COG0315; EC 4.6.1.17): RB_RS14645 (WP_164922043.1, 175 aa)
- MoaE, Molybdopterin synthase catalytic subunit MoaE (COG0314; EC 2.8.1.12): RB_RS11540 (WP_231846416.1, 168 aa)
- MoaD, Molybdopterin synthase sulfur carrier subunit MoaD (COG1977; EC 2.8.1.12): RB_RS11535 (WP_011120576.1, 86 aa)
- MobA, Molybdopterin-guanine dinucleotide biosynthesis protein A (COG0746; EC 2.7.7.77): RB_RS00615 (WP_164921285.1, 204 aa)
- ThiF, Molybdopterin biosynthesis adenylyltransferase (COG0476; EC 2.7.7.80): RB_RS25235 (WP_164922490.1, 346 aa)
- MoeA, Molybdopterin Mo-transferase (COG0303; EC 2.10.1.1): RB_RS00620 (WP_011117835.1, 426 aa)
- MoaB, Molybdopterin adenylyltransferase MoaB/MogA (COG0521; EC 2.7.7.75): RB_RS15720 (WP_011121529.1, 174 aa)
Not found in this genome: ModA (COG0725), ModB (COG4149), ModC (COG4148), MobB (COG1763)

Pathway or system: Molybdopterin biosynthesis.
